Ribosome 30S subunit in Amedibacterium intestinale 9CBEGH2

Genome GCF_010537335.1 (Erysipelotrichia); 20 of 21 orthologous groups present.

- RpsB, Ribosomal protein S2 (COG0052): A9CBEGH2_RS04515 (WP_115714991.1, 310 aa)
- RpsC, Ribosomal protein S3 (COG0092): A9CBEGH2_RS11550 (WP_118276569.1, 256 aa)
- RpsD, Ribosomal protein S4 or related protein (COG0522): A9CBEGH2_RS04630 (WP_115715012.1, 200 aa)
- RpsE, Ribosomal protein S5 (COG0098): A9CBEGH2_RS11605 (WP_118276568.1, 170 aa)
- RpsF, Ribosomal protein S6 (COG0360): A9CBEGH2_RS07900 (WP_115716658.1, 97 aa)
- RpsG, Ribosomal protein S7 (COG0049): A9CBEGH2_RS11500 (WP_008690125.1, 156 aa)
- RpsH, Ribosomal protein S8 (COG0096): A9CBEGH2_RS11590 (WP_115716109.1, 131 aa)
- RpsI, Ribosomal protein S9 (COG0103): A9CBEGH2_RS07695 (WP_118277369.1, 134 aa)
- RpsJ, Ribosomal protein S10 (COG0051): A9CBEGH2_RS11515 (WP_008690111.1, 103 aa)
- RpsK, Ribosomal protein S11 (COG0100): A9CBEGH2_RS11645 (WP_115715771.1, 131 aa)
- RpsL, Ribosomal protein S12 (COG0048): A9CBEGH2_RS11495 (WP_115715798.1, 140 aa)
- RpsM, Ribosomal protein S13 (COG0099): A9CBEGH2_RS11640 (WP_118276565.1, 121 aa)
- RpsN, Ribosomal protein S14 (COG0199): A9CBEGH2_RS11585 (WP_115715782.1, 61 aa)
- RpsO, Ribosomal protein S15P/S13E (COG0184): A9CBEGH2_RS04430 (WP_115714975.1, 88 aa)
- RpsP, Ribosomal protein S16 (COG0228): A9CBEGH2_RS04595 (WP_115715005.1, 89 aa)
- RpsQ, Ribosomal protein S17 (COG0186): A9CBEGH2_RS11565 (WP_115715786.1, 86 aa)
- RpsR, Ribosomal protein S18 (COG0238): A9CBEGH2_RS07890 (WP_008690406.1, 76 aa)
- RpsS, Ribosomal protein S19 (COG0185): A9CBEGH2_RS11540 (WP_115715791.1, 91 aa)
- RpsT, Ribosomal protein S20 (COG0268): A9CBEGH2_RS04475 (WP_115714982.1, 88 aa)
- RpsU, Ribosomal protein S21 (COG0828): A9CBEGH2_RS03165 (WP_002609166.1, 59 aa)
Not found in this genome: RpsA (COG0539)
